Pentose and glucuronate interconversions - Plasmodium knowlesi
KEGG pathway pkn00040
Organism: Plasmodium knowlesi (Eukaryotes > Protists > Alveolates > Apicomplexans)
The steps and any description are KEGG's general ones. This genome's genes are matched to them by orthology.
Class: Metabolism > Carbohydrate metabolism

## Reactions
- D-Glucose 1-phosphate => UDP-glucose. UTP + D-Glucose 1-phosphate <=> Diphosphate + UDP-glucose (R00289, EC 2.7.7.64). Catalysed by UDP-sugar pyrophosphorylase: PKNH_1015800 (7321249).
- D-Glucuronate 1-phosphate <=> UDP-glucuronate. UTP + D-Glucuronate 1-phosphate <=> Diphosphate + UDP-glucuronate (R01381, EC 2.7.7.64). Catalysed by UDP-sugar pyrophosphorylase: PKNH_1015800.
- D-Ribulose 5-phosphate <=> D-Xylulose 5-phosphate (R01529, EC 5.1.3.1). Catalysed by ribulose-phosphate 3-epimerase: PKNH_1439100 (7323288).
